Pathway: Bacterial secretion system - Streptomyces albidoflavus
KEGG pathway salb03070
Organism: Streptomyces albidoflavus (Prokaryotes > Bacteria > Actinomycetota > Streptomyces)
Derived from the reference map by orthology, which does not show that the pathway is active here.
Class: Environmental Information Processing > Membrane transport

Genes:
* XNR_5337: Export membrane protein secD [K03072]
* XNR_0313: Bifunctional preprotein translocase subunit SecD/SecF [K12257]
* XNR_5338: Preprotein translocase subunit SecF [K03074]
* XNR_3705: Preprotein translocase subunit SecE [K03073]
* XNR_4922: Preprotein translocase subunit SecG [K03075]
* XNR_3749: Preprotein translocase secY subunit [K03076]
* XNR_5336: Secreted protein [K03210]
* XNR_1753: Preprotein translocase subunit YidC [K03217]
* XNR_3001: Membrane protein oxaA [K03217]
* XNR_1887: Protein export cytoplasm protein SecA ATPase RNAhelicase [K03070; EC 7.4.2.8]
* XNR_1227: Signal recognition particle receptor protein FtsY (alpha subunit) [K03110]
* XNR_1221: Signal recognition particle, subunit Ffh SRP54 [K03106; EC 3.6.5.4]
* XNR_2623: Twin-arginine translocation protein TatA [K03116]
* XNR_3552: twin arginine translocase protein A [K03116]
* XNR_5194: Sec-independent protein translocase protein TatA2 [K03116]
* XNR_1653: Twin-arginine translocation protein TatB [K03117]
* XNR_5195: Twin-arginine translocation protein TatC [K03118]
